Pathway: mRNA surveillance pathway - Vairimorpha necatrix
KEGG pathway vnx03015
Organism: Vairimorpha necatrix (Eukaryotes > Fungi > Fungi incertae sedis > Microsporidia)
Genes are placed on KEGG's reference pathway by orthology. The organism may not use every step.
Only part of this genome's gene assignments is listed here.
Class: Genetic Information Processing > Translation

The mRNA surveillance pathway is a quality control mechanism that detects and degrades abnormal mRNAs. These pathways include nonsense-mediated mRNA decay (NMD), nonstop mRNA decay (NSD), and no-go decay (NGD). NMD is a mechanism that eliminates mRNAs containing premature translation-termination codons (PTCs). In vertebrates, PTCs trigger efficient NMD when located upstream of an exon junction complex (EJC). Upf3, together with Upf1 and Upf2, may signal the presence of the PTC to the 5'end of the transcript, resulting in decapping and rapid exonucleolytic digestion of the mRNA. In the NSD pathway, which targets mRNAs lacking termination codons, the ribosome is believed to translate through the 3' untranslated region and stall at the end of the poly(A) tail. NSD involves an eRF3-like protein, Ski7p, which is hypothesized to bind the empty A site of the ribosome and recruit the exosome to degrade the mRNA from the 3' end. NGD targets mRNAs with stalls in translation elongation for endonucleolytic cleavage in a process involving the Dom34 and Hbs1 proteins.

Interactions and regulation (reference wiring, genes placed by orthology):
* VNE69_05022 [ERF3] binds VNE69_07178 [PABPC].

Genes:
* VNE69_05022: eukaryotic peptide chain release factor GTP-binding subunit (ERF3A) [K03267]
* VNE69_12198: ATP-dependent RNA helicase [K12812; EC 5.6.2.7]
* VNE69_07178: cytoplasmic and nuclear polyadenylate-binding protein [K13126]
* VNE69_06197: cleavage and polyadenylation specificity factor subunit 4 (CPFS4) [K14404]
